Triacylglycerol biosynthesis in Mycobacterium attenuatum

Class: Glycerolipid metabolism. Proteins placed by automatic annotation (unreviewed entries).

Member: diacylglycerol O-acyltransferase (EC 2.3.1.20). Genes: LAUMK136_00320 (A0A498PQB6), LAUMK136_01059 (A0A498PS08), tgs2_2 (LAUMK136_01781, A0A498PTS1), LAUMK136_01542 (A0A498PV58), tgs3 (LAUMK136_01266, A0A498PVA3), LAUMK136_02089 (A0A498PVF8), tgs1_2 (LAUMK136_01462, A0A498PWW0), wax-dgaT (LAUMK136_02294, A0A498PYM9), LAUMK136_02759 (A0A498PZG4), LAUMK136_02271 (A0A498Q0S2), LAUMK136_02100 (A0A498Q1L7), tgs1_3 (LAUMK136_02109, A0A498Q1P5), LAUMK136_03324 (A0A498Q1S1), LAUMK136_02679 (A0A498Q1T2), tgs4_2 (LAUMK136_02678, A0A498Q2S4), LAUMK136_03521 (A0A498Q3R4), LAUMK136_03442 (A0A498Q4L6), tgs1_1 (LAUMK136_03418, A0A498Q4M4), tgs4_1 (LAUMK136_03416, A0A498Q5L1), LAUMK136_03756 (A0A498Q6E3), LAUMK136_03441 (A0A498Q7C1), LAUMK136_04862 (A0A498QBV7), tgs2_1 (LAUMK136_05319, A0A498QGG8), LAUMK136_05338 (A0A498QK00)
  an acyl-CoA + a 1,2-diacyl-sn-glycerol = a triacyl-sn-glycerol + CoA [RHEA:10868]
Other members. Genes: LAUMK136_04180 (A0A498Q8Q2)
